DNA strand Elongation

Organism: Rosa chinensis
Source: Plant Reactome R-RCH-9675823; GO: DNA strand elongation involved in DNA replication (GO:0006271)

Inferred computationally, by protein orthology, from the curated rice pathway; names of forms and residue numbers follow that pathway's proteins.

Parent pathway: Synthesis of DNA
Contains the pathways:
- Lagging strand synthesis
- Leading strand synthesis

Participating genes (sub-pathways included) (15): LOC112164646, LOC112165739, LOC112168379, LOC112168874, LOC112173232, LOC112176132, LOC112186501, LOC112187222, LOC112188178, LOC112192174, LOC112195302, LOC112197554, LOC112198392, LOC112203493, RchiOBHm_Chr6g0245381